Organism: Physcomitrium patens
Source: MapMan bin assignment (MapMan store resource 542)

Genes assigned to this bin (4):
pp3c24_1450v3.1, pp3c6_21060v3.1, pp3c10_22510v3.1, pp3c17_14700v3.1

MapMan bin: External stimuli response > symbiont > common symbiotic signalling pathway (CSSP) > calcium cation channel (DMI1/Pollux/Castor)
Identifier: 26.10.1.4
Parent bin: External stimuli response > symbiont > common symbiotic signalling pathway (CSSP)
